GDP-L-fucose biosynthesis via de novo pathway in Desulfolutivibrio sulfodismutans

Class: Nucleotide-sugar biosynthesis. Proteins placed by automatic annotation (unreviewed entries).

Sub-pathway: GDP-L-fucose from GDP-alpha-D-mannose
Step 2 of 2: GDP-L-fucose synthase (EC 1.1.1.271). Genes: fcl (G3N56_19010, A0A7K3NRQ5)
  GDP-beta-L-fucose + NADP(+) = GDP-4-dehydro-alpha-D-rhamnose + NADPH + H(+) [RHEA:18885]
